L-valine biosynthesis in Streptomyces klenkii

Class: Amino-acid biosynthesis. Proteins placed by automatic annotation (unreviewed entries).

Sub-pathway: L-valine from pyruvate
Step 1 of 4: acetolactate synthase (EC 2.2.1.6). Genes: ilvN (D7231_05995, A0A3B0BTC1), D7231_05990 (A0A3B0BUH7)
  2 pyruvate + H(+) = (2S)-2-acetolactate + CO2 [RHEA:25249]
Step 2 of 4: ketol-acid reductoisomerase (NADP(+)) (EC 1.1.1.86); ketol-acid reductoisomerase [NAD(P)(+)] (EC 1.1.1.383). Genes: ilvC (D7231_06000, A0A3B0BW72)
  (2R)-2,3-dihydroxy-3-methylbutanoate + NADP(+) = (2S)-2-acetolactate + NADPH + H(+) [RHEA:22068]
  (2R,3R)-2,3-dihydroxy-3-methylpentanoate + NADP(+) = (S)-2-ethyl-2-hydroxy-3-oxobutanoate + NADPH + H(+) [RHEA:13493]
Step 3 of 4: dihydroxy-acid dehydratase (EC 4.2.1.9). Genes: ilvD (D7231_13205, A0A3B0BMU6)
  (2R,3R)-2,3-dihydroxy-3-methylpentanoate = (S)-3-methyl-2-oxopentanoate + H2O [RHEA:27694]
  (2R)-2,3-dihydroxy-3-methylbutanoate = 3-methyl-2-oxobutanoate + H2O [RHEA:24809]
Step 4 of 4: branched-chain-amino-acid transaminase (EC 2.6.1.42). Genes: D7231_06075 (A0A3B0BXG2)
  L-leucine + 2-oxoglutarate = 4-methyl-2-oxopentanoate + L-glutamate [RHEA:18321]
  L-isoleucine + 2-oxoglutarate = (S)-3-methyl-2-oxopentanoate + L-glutamate [RHEA:24801]
  L-valine + 2-oxoglutarate = 3-methyl-2-oxobutanoate + L-glutamate [RHEA:24813]
